Protein biosynthesis > organelle machinery > mitochondrial ribosome > mitochondrial ribosome-associated proteins > regulatory protein (PPR336)
Carpinus fangiana, MapMan bin assignment (PLAZA 5.0)

Identifier: 17.7.1.3.2
Parent bin: Protein biosynthesis > organelle machinery > mitochondrial ribosome > mitochondrial ribosome-associated proteins

Genes assigned to this bin (2):
- Cfa000246
- Cfa021121
